Organism: Bordetella petrii DSM 12804. Proteins placed by automatic annotation (unreviewed entries).

Sub-pathway: (R)-lactate from methylglyoxal
Step 1 of 2: lactoylglutathione lyase (EC 4.4.1.5). Genes: gloA (Bpet0771, A9I5I1)
  (R)-S-lactoylglutathione = methylglyoxal + glutathione [RHEA:19069]
Step 2 of 2: hydroxyacylglutathione hydrolase (EC 3.1.2.6). Genes: gloB (Bpet0630, A9I480)
  an S-(2-hydroxyacyl)glutathione + H2O = a 2-hydroxy carboxylate + glutathione + H(+) [RHEA:21864]

Pathway: methylglyoxal degradation (secondary metabolite metabolism) in Bordetella petrii DSM 12804.
